RNA biosynthesis > transcriptional regulation > transcription factor (EIL)
Lolium perenne, MapMan bin assignment (PLAZA 5.0)

Identifier: 15.5.11
Parent bin: RNA biosynthesis > transcriptional regulation

Genes assigned to this bin (7):
- V3.Lp_chr2_0G21930
- V3.Lp_chr2_0G3042
- V3.Lp_chr4_0G20244
- V3.Lp_chr4_0G20248
- V3.Lp_chr4_0G21450
- V3.Lp_chr5_0G15498
- V3.Lp_chr7_0.1G3670
